Organism: Novilysobacter ciconiae. Proteins placed by automatic annotation (unreviewed entries).

Member: lipid IVA 3-deoxy-D-manno-octulosonic acid transferase (EC 2.4.99.12). Genes: waaA (INQ41_01955, A0A7S6UGG8)
  lipid IVA (E. coli) + CMP-3-deoxy-beta-D-manno-octulosonate = alpha-Kdo-(2->6)-lipid IVA (E. coli) + CMP + H(+) [RHEA:28066]
Member: 3-deoxy-D-manno-octulosonic acid kinase (EC 2.7.1.166). Genes: kdkA (INQ41_09820, A0A7S6UET8)
  an alpha-Kdo-(2->6)-lipid IVA + ATP = a 4-O-phospho-alpha-Kdo-(2->6)-lipid IVA + ADP + H(+) [RHEA:74271]

Pathway: LPS core biosynthesis (bacterial outer membrane biogenesis) in Novilysobacter ciconiae.
